EMBL GEMs Sanguibacter marinus DSM 19083: Pentose phosphate pathway
Organism: Sanguibacter marinus DSM 19083
8 reactions and 7 genes.
The model file names no subsystems; reactions are grouped by the subsystem or pathway that their identifiers have in BiGG, VMH, KEGG or MetaCyc, so a group may be only a fragment of its pathway.

1. Glucose 6-phosphate dehydrogenase, EC 1.1.1.49
   D-Glucose 6-phosphate + NADP+ <-> 6-phospho-D-glucono-1,5-lactone + H+ + NADPH  (cytosol)
   Genes: WP_093376075.1

2. 6-phosphogluconolactonase, EC 3.1.1.31
   6-phospho-D-glucono-1,5-lactone + H2O -> 6-Phospho-D-gluconate + H+  (cytosol)
   Genes: WP_093376071.1

3. Phosphogluconate dehydrogenase, EC 1.1.1.44
   6-Phospho-D-gluconate + NADP+ -> CO2 + NADPH + D-Ribulose 5-phosphate  (cytosol)
   Genes: WP_093376529.1

4. Ribulose 5-phosphate 3-epimerase, EC 5.1.3.1
   D-Ribulose 5-phosphate <-> D-Xylulose 5-phosphate  (cytosol)
   Genes: WP_093377339.1

5. Transketolase, EC 2.2.1.1
   Alpha-D-Ribose 5-phosphate + D-Xylulose 5-phosphate <-> Glyceraldehyde 3-phosphate + Sedoheptulose 7-phosphate  (cytosol)
   Genes: WP_093377303.1

6. Transaldolase, EC 2.2.1.2
   Glyceraldehyde 3-phosphate + Sedoheptulose 7-phosphate <-> D-Erythrose 4-phosphate + D-Fructose 6-phosphate  (cytosol)
   Genes: WP_093376420.1

7. Transketolase, EC 2.2.1.1
   D-Erythrose 4-phosphate + D-Xylulose 5-phosphate <-> D-Fructose 6-phosphate + Glyceraldehyde 3-phosphate  (cytosol)
   Genes: WP_093377303.1

8. Ribose-5-phosphate isomerase, EC 5.3.1.6
   Alpha-D-Ribose 5-phosphate <-> D-Ribulose 5-phosphate  (cytosol)
   Genes: WP_093375215.1

Genes: WP_093376075.1, WP_093376529.1, WP_093376071.1, WP_093377339.1, WP_093375215.1, WP_093376420.1, WP_093377303.1